Organism: Avicennia marina
Source: MapMan bin assignment (PLAZA 5.0)

Genes assigned to this bin (1):
- MSTRG.9726

MapMan bin: Multi-process regulation > phosphatidylinositol and inositol phosphate system > degradation > SAC phosphoinositide phosphatase activities > SAC-group-III phosphoinositide phosphatase
Identifier: 27.5.2.7.3
Parent bin: Multi-process regulation > phosphatidylinositol and inositol phosphate system > degradation > SAC phosphoinositide phosphatase activities
